Organism: Oryza sativa Japonica Group
Source: MapMan bin assignment (MapMan store resource 541)

Genes assigned to this bin (4):
- LOC4325946 (ras-related protein Rab7)
- LOC4339322 (ras-related protein Rab7)
- LOC4327180 (ras-related protein Rab7)
- LOC4339450 (ras-related protein Rab7)

MapMan bin: Vesicle trafficking > multi-pathway trafficking regulation > vesicle tethering > RAB-GTPase activities > G-class RAB GTPase
Identifier: 22.5.2.1.7
Parent bin: Vesicle trafficking > multi-pathway trafficking regulation > vesicle tethering > RAB-GTPase activities
